Ubiquinone and other terpenoid-quinone biosynthesis - Actinopolyspora erythraea
KEGG pathway aey00130
Organism: Actinopolyspora erythraea (Prokaryotes > Bacteria > Actinomycetota > Actinopolyspora)
Projected from a reference pathway through KEGG orthologs, so not all of it need apply to this organism.
Only part of this genome's gene assignments is listed here.
Class: Metabolism > Metabolism of cofactors and vitamins

Ubiquinone (UQ), also called coenzyme Q, and plastoquinone (PQ) are electron carriers in oxidative phosphorylation and photosynthesis, respectively. The quinoid nucleus of ubiquinone is derived from the shikimate pathway; 4-hydroxybenzoate is directly formed from chorismate in bacteria, while it can be formed from either chorismate or tyrosine in yeast. The following biosynthesis of terpenoid moiety involves reactions of prenylation, decarboxylation, and three hydroxylations alternating with three methylations. The order of these reactions are somewhat different between bacteria and yeast. Phylloquinone (vitamin K1), menaquinone (vitamin K2), and tocopherol (vitamin E) are fat-soluble vitamins. Phylloquinone is a compound present in all photosynthetic plants serving as a cofactor for photosystem I-mediated electron transport. Menaquinone is an obligatory component of the electron-transfer pathway in bacteria.

Reactions:
2-Methoxy-6-all-trans-polyprenyl-1,4-benzoquinol => 5-Methoxy-2-methyl-3-(all-trans-polyprenyl)benzene-1,4-diol. S-Adenosyl-L-methionine + 2-Methoxy-6-all-trans-polyprenyl-1,4-benzoquinol <=> S-Adenosyl-L-homocysteine + 5-Methoxy-2-methyl-3-(all-trans-polyprenyl)benzene-1,4-diol (R09737, EC 2.1.1.201). Catalysed by demethylmenaquinone methyltransferase / 2-methoxy-6-polyprenyl-1,4-benzoquinol methylase: CDG81_20490.
Demethylmenaquinol => Menaquinol. Demethylmenaquinol + S-Adenosyl-L-methionine <=> Menaquinol + S-Adenosyl-L-homocysteine (R09736, EC 2.1.1.163). Catalysed by demethylmenaquinone methyltransferase / 2-methoxy-6-polyprenyl-1,4-benzoquinol methylase: CDG81_20490.
Phylloquinone => Phylloquinol. Phylloquinone + NADH + H+ <=> Phylloquinol + NAD+ (R03816, EC 1.6.5.2). Catalysed by NAD(P)H dehydrogenase (quinone): wrbA (CDG81_09340), wrbA (CDG81_20605).
Menaquinone => Menaquinol. Menaquinone + H+ + NADH <=> Menaquinol + NAD+ (R02964, EC 1.6.5.2). Catalysed by NAD(P)H dehydrogenase (quinone): wrbA.
3-(4-Hydroxyphenyl)pyruvate => Homogentisate. 3-(4-Hydroxyphenyl)pyruvate + Oxygen <=> Homogentisate + CO2 (R02521, EC 1.13.11.27). Catalysed by 4-hydroxyphenylpyruvate dioxygenase: hppD (CDG81_18480).
2-Polyprenyl-6-methoxy-1,4-benzoquinone + S-Adenosyl-L-methionine <=> 2-Polyprenyl-3-methyl-6-methoxy-1,4-benzoquinone + S-Adenosyl-L-homocysteine (R08774). Catalysed by demethylmenaquinone methyltransferase / 2-methoxy-6-polyprenyl-1,4-benzoquinol methylase: CDG81_20490.
